4-hydroxymandelate degradation in Roseitalea porphyridii
Subsystem of Roseitalea-porphyridii (paromita98/RECONSTRUCTION-OF-GENOME-SCALE-METABOLIC-MODEL), a genome-scale metabolic model of Roseitalea porphyridii. It holds 7 reactions and 8 genes.

1. benzoylformate carboxy-lyase (benzaldehyde-forming) (rxn01294_c0), EC 4.1.1.7
   H+ + Benzoylformate => CO2 + Benzaldehyde  (cytosol)

2. 4-Hydroxybenzoylformate carboxy-lyase (rxn01933_c0), EC 4.1.1.7
   H+ + 4-Hydroxybenzoylformate => CO2 + p-Hydroxybenzaldehyde  (cytosol)

3. 4-hydroxybenzaldehyde:NAD+ oxidoreductase (rxn00957_c0), EC 1.2.1.28
   H2O + NAD + p-Hydroxybenzaldehyde <=> 2 H+ + NADH + 4-Hydroxybenzoate  (cytosol)
   Genes: NZ_CP036532_1_1265319_1264015 or NZ_CP036532_1_2249264_2247795 or NZ_CP036532_1_2905048_2906472 or NZ_CP036532_1_3247791_3246301 or NZ_CP036532_1_3283730_3282297 or NZ_CP036532_1_674088_675524 or NZ_CP036532_1_830646_829276

4. 4-hydroxybenzoate,NADPH:oxygen oxidoreductase (3-hydroxylating) (rxn00962_c0), EC 1.14.13.2
   H+ + O2 + NADPH + 4-Hydroxybenzoate => H2O + NADP + Protocatechuate  (cytosol)
   Genes: NZ_CP036532_1_2257652_2258824

5. mandelate racemase (rxn02688_c0), EC 5.1.2.2
   (S)-Mandelate <=> (R)-Mandelate  (cytosol)

6. (S)-4-Hydroxymandelate racemase (rxn02904_c0), EC 5.1.2.2
   (S)-4-Hydroxymandelate <=> (R)-4-Hydroxymandelate  (cytosol)

7. 3-hydroxybenzaldehyde:NAD+ oxidoreductase (rxn07482_c0), EC 1.2.1.28
   H2O + NAD + 3-Hydroxybenzaldehyde <=> 2 H+ + NADH + 3-Hydroxybenzoate  (cytosol)
   Genes: NZ_CP036532_1_1265319_1264015 or NZ_CP036532_1_2249264_2247795 or NZ_CP036532_1_2905048_2906472 or NZ_CP036532_1_3247791_3246301 or NZ_CP036532_1_3283730_3282297 or NZ_CP036532_1_674088_675524 or NZ_CP036532_1_830646_829276

Genes: NZ_CP036532_1_1265319_1264015, NZ_CP036532_1_2249264_2247795, NZ_CP036532_1_2905048_2906472, NZ_CP036532_1_3247791_3246301, NZ_CP036532_1_3283730_3282297, NZ_CP036532_1_674088_675524, NZ_CP036532_1_830646_829276, NZ_CP036532_1_2257652_2258824